Organism: Homo sapiens

Components:
1. HAS3 (Hyaluronan synthase 3, UniProt O00219)
2. NCR1 (Natural cytotoxicity triggering receptor 1, UniProt O76036)
3. SYP (Synaptophysin, UniProt P08247)
4. TMEM183A (Transmembrane protein 183A, UniProt Q8IXX5)

hu.MAP: huMAP3_10935.1
Evidence: machine learning method evidence used in automatic assertion (ECO:0008004)

Complex: Predicted complex HAS3-NCR1-SYP-TMEM183A
Complex Portal accession: CPX-12693